A KEGG organism pathway
Organism: Brugia malayi (filaria) (Eukaryotes > Animals > other Ecdysozoa > Nematodes)
Projected from a reference pathway through KEGG orthologs, so not all of it need apply to this organism.
Only part of this genome's gene assignments is listed here.

## Genes
* Bma-eif-2alpha (BM_BM13999): translation initiation factor 2 subunit 1 [K03237]
* Bma-eif-2beta (BM_BM4808): translation initiation factor 2 subunit 2 [K03238]
* Bma-eif-2Balpha (BM_BM11332): translation initiation factor eIF-2B subunit alpha [K03239]
* Bma-eif-2Bepsilon (BM_BM3054): translation initiation factor eIF-2B subunit epsilon [K03240]
* Bma-eif-2gamma (BM_BM13731): translation initiation factor 2 subunit 3 [K03242]
* Bma-eif-2Bdelta (BM_BM3291): translation initiation factor eIF-2B subunit delta [K03680]
* Bma-eif-2Bbeta (BM_BM6630): translation initiation factor eIF-2B subunit beta [K03754]
* Bma-hsp-6 (BM_BM13662): molecular chaperone DnaK [K04043]
* Bma-hsp-60 (BM_BM6327): chaperonin GroEL [K04077; EC 5.6.1.7]
* Bm13653 (BM_BM13653): molecular chaperone HtpG [K04079]
* Bma-zip-3 (BM_BM6228): Uncharacterized protein [K04374]
* Bm10090 (BM_BM10090): Uncharacterized protein [K06269; EC 3.1.3.16]
* Bm12493 (BM_BM12493): Uncharacterized protein [K06269; EC 3.1.3.16]
* Bm17313 (BM_BM17313): serine/threonine-protein phosphatase PP1 catalytic subunit [K06269; EC 3.1.3.16]
* Bm18176 (BM_BM18176): Uncharacterized protein [K06269; EC 3.1.3.16]
* Bm2117 (BM_BM2117): Uncharacterized protein [K06269; EC 3.1.3.16]
* Bma-gsp-1 (BM_BM3699): T-cell receptor beta chain ANA 11, putative [K06269; EC 3.1.3.16]
* Bm3957 (BM_BM3957): Ser/Thr protein phosphatase family protein [K06269; EC 3.1.3.16]
* Bm4031 (BM_BM4031): Serine/threonine protein phosphatase PP1-gamma catalytic subunit, putative [K06269; EC 3.1.3.16]
* Bm4558 (BM_BM4558): Uncharacterized protein [K06269; EC 3.1.3.16]
* Bm5295 (BM_BM5295): serine/threonine-protein phosphatase PP1 catalytic subunit [K06269; EC 3.1.3.16]
* Bm5508 (BM_BM5508): Uncharacterized protein [K06269; EC 3.1.3.16]
* Bma-gsp-2 (BM_BM6157): Serine/threonine protein phosphatase F56C9.1 in chromosomeIII, putative [K06269; EC 3.1.3.16]
* Bm6763 (BM_BM6763): Uncharacterized protein [K06269; EC 3.1.3.16]
* Bm7394 (BM_BM7394): Uncharacterized protein [K06269; EC 3.1.3.16]
* Bm9975 (BM_BM9975): Uncharacterized protein [K06269; EC 3.1.3.16]
* Bm1727 (BM_BM1727): Uncharacterized protein [K07203; EC 2.7.11.1]
* Bma-daf-15 (BM_BM2128): uncharacterized protein [K07204]
* Bm3529 (BM_BM3529): ChaC-like protein [K07232; EC 4.3.2.7]
* Bma-mlst-8 (BM_BM2147): Uncharacterized protein [K08266]
* Bma-lgg-1 (BM_BM445): GABA(A) receptor-associated protein [K08341]
* Bma-lonp-1 (BM_BM13929): Lon protease homolog, mitochondrial precursor, putative [K08675; EC 3.4.21.53]
* Bm4136 (BM_BM4136): eukaryotic translation initiation factor 2-alpha kinase 3 [K08860; EC 2.7.11.1]
* Bm13661 (BM_BM13661): Heat shock 70 kDa protein C precursor, putative [K09490; EC 5.6.1.10]
* Bma-clk-2 (BM_BM9994): Uncharacterized protein [K11137]
* Bma-gcn-2 (BM_BM7162): eukaryotic translation initiation factor 2-alpha kinase 4 [K16196; EC 2.7.11.1]
* Bm5338 (BM_BM5338): uncharacterized protein [K20403]
* Bma-har-1 (BM_BM1462): coiled-coil-helix-coiled-coil-helix domain-containing protein 2 [K22758]

The pathway described above: Integrated stress response (ISR) signaling pathway - Brugia malayi (filaria)
KEGG pathway bmy04156
Class: Cellular Processes > Cell growth and death
